One subsystem of EMBL GEMs Mucilaginibacter paludis DSM 18603, a genome-scale metabolic model of Mucilaginibacter paludis DSM 18603: 104 reactions and 61 genes.
The model file names no subsystems; reactions are grouped by the subsystem or pathway that their identifiers have in BiGG, VMH, KEGG or MetaCyc, so a group may be only a fragment of its pathway.

1. Adenylate kinase, EC 2.7.4.3
   AMP + ATP <-> 2 ADP  (cytosol)
   Genes: WP_008509452.1

2. Adentylate kinase (GTP), EC 2.7.4.4
   AMP + GTP <-> ADP + GDP  (cytosol)
   Genes: WP_008508377.1 or WP_008509452.1

3. Adenylate cyclase, EC 4.6.1.1
   ATP -> CAMP + Diphosphate  (cytosol)
   Genes: WP_008508456.1 or WP_040625603.1

4. 3',5'-cyclic-nucleotide phosphodiesterase, EC 3.1.4.53
   CAMP + H2O -> AMP + H+  (cytosol)
   Genes: WP_008511745.1

5. AMP nucleosidase, EC 3.2.2.4
   AMP + H2O -> Adenine + Alpha-D-Ribose 5-phosphate  (cytosol)
   Genes: WP_008512203.1 or WP_050982188.1

6. Adenine deaminase, EC 3.5.4.2
   Adenine + H+ + H2O -> Hypoxanthine + Ammonium  (cytosol)
   Genes: WP_008512204.1

7. Hypoxanthine dehydrogenase, EC 1.17.1.4
   H2O + Hypoxanthine + NAD+ -> H+ + NADH + Xanthine  (cytosol)
   Genes: WP_008509560.1 or WP_008510198.1 or (WP_008512238.1 and WP_008512240.1)

8. Purine-nucleoside phosphorylase (Xanthosine), EC 2.4.2.1
   Phosphate + Xanthosine <-> Alpha-D-Ribose 1-phosphate + Xanthine  (cytosol)
   Genes: WP_008509413.1

9. Purine-nucleoside phosphorylase (Adenosine), EC 2.4.2.1
   Adenosine + Phosphate <-> Adenine + Alpha-D-Ribose 1-phosphate  (cytosol)
   Genes: WP_008509413.1

10. Adenine phosphoribosyltransferase, EC 2.4.2.8
   Adenine + 5-Phospho-alpha-D-ribose 1-diphosphate -> AMP + Diphosphate  (cytosol)
   Genes: WP_008509235.1

11. Purine-nucleoside phosphorylase (Deoxyadenosine), EC 2.4.2.1
   Deoxyadenosine + Phosphate <-> 2-Deoxy-D-ribose 1-phosphate + Adenine  (cytosol)
   Genes: WP_008509413.1

12. Deoxyuridine phosphorylase, EC 2.4.2.4
   Deoxyuridine + Phosphate <-> 2-Deoxy-D-ribose 1-phosphate + Uracil  (cytosol)
   Genes: WP_008509413.1

13. Purine-nucleoside phosphorylase (Deoxyguanosine), EC 2.4.2.4
   Deoxyguanosine + Phosphate <-> 2-Deoxy-D-ribose 1-phosphate + Guanine  (cytosol)
   Genes: WP_008509413.1

14. Purine-nucleoside phosphorylase (Deoxyinosine), EC 2.4.2.4
   Deoxyinosine + Phosphate <-> 2-Deoxy-D-ribose 1-phosphate + Hypoxanthine  (cytosol)
   Genes: WP_008509413.1

15. Hypoxanthine phosphoribosyltransferase (Hypoxanthine), EC 2.4.2.8
   Hypoxanthine + 5-Phospho-alpha-D-ribose 1-diphosphate -> IMP + Diphosphate  (cytosol)
   Genes: WP_008507826.1

16. 5'-nucleotidase (IMP), EC 3.1.3.5
   H2O + IMP -> Inosine + Phosphate  (cytosol)
   Genes: WP_008505033.1

17. Purine-nucleoside phosphorylase (Inosine), EC 2.4.2.15
   Inosine + Phosphate <-> Hypoxanthine + Alpha-D-Ribose 1-phosphate  (cytosol)
   Genes: WP_008509413.1

18. Purine-nucleoside phosphorylase (Guanosine), EC 2.4.2.15
   Guanosine + Phosphate <-> Guanine + Alpha-D-Ribose 1-phosphate  (cytosol)
   Genes: WP_008509413.1

19. Guanine deaminase, EC 3.5.4.3
   Guanine + H+ + H2O -> Ammonium + Xanthine  (cytosol)
   Genes: WP_008505690.1

20. Xanthine dehydrogenase, EC 1.17.1.4
   H2O + NAD+ + Xanthine -> H+ + NADH + Urate  (cytosol)
   Genes: WP_008509560.1 or WP_008510198.1 or (WP_008512238.1 and WP_008512240.1)

21. Guanine phosphoribosyltransferase, EC 2.4.2.8
   Guanine + 5-Phospho-alpha-D-ribose 1-diphosphate -> GMP + Diphosphate  (cytosol)
   Genes: WP_008507826.1 or WP_008509235.1

22. Guanylate kinase (GMP:ATP), EC 2.7.4.8
   ATP + GMP <-> ADP + GDP  (cytosol)
   Genes: WP_008508377.1

23. 5'-nucleotidase (GMP), EC 3.1.3.5
   GMP + H2O -> Guanosine + Phosphate  (cytosol)
   Genes: WP_008505033.1

24. Pyrimidine-nucleoside phosphorylase (uracil), EC 2.4.2.3
   Phosphate + Uridine <-> Alpha-D-Ribose 1-phosphate + Uracil  (cytosol)
   Genes: WP_008508688.1

25. Pyrimidine oxygenase
   H+ + NADH + O2 + Uracil -> NAD+ + Ureidoacrylate peracid  (cytosol)

26. Peroxyureidoacrylate hydrolase, EC 3.5.1.110
   H2O + Ureidoacrylate peracid -> Carbamate + H+ + Peroxyaminoacrylate  (cytosol)
   Genes: WP_008503929.1

27. Carbamate deaminase, EC 4.2.1.104
   Carbamate + 2 H+ -> CO2 + Ammonium  (cytosol)
   Genes: none (spontaneous)

28. Peroxyaminoacrylate reductase
   NADH + Peroxyaminoacrylate -> 3-Aminoacrylate + H2O + NAD+  (cytosol)
   Genes: WP_008509019.1

29. 3-aminoacrylate hydrolase, EC 3.5.1.-
   3-Aminoacrylate + H+ + H2O -> Malonate semialdehyde + Ammonium  (cytosol)
   Genes: WP_008507052.1 or WP_008509923.1

30. Uracil phosphoribosyltransferase, EC 2.4.2.9
   5-Phospho-alpha-D-ribose 1-diphosphate + Uracil -> Diphosphate + UMP  (cytosol)
   Genes: WP_008505437.1

31. 5'-nucleotidase (UMP), EC 3.1.3.5
   H2O + UMP -> Phosphate + Uridine  (cytosol)
   Genes: WP_008505033.1 or WP_008507468.1 or WP_008511665.1

32. Uridine kinase  ATPUridine, EC 2.7.1.48
   ATP + Uridine -> ADP + H+ + UMP  (cytosol)
   Genes: WP_008510662.1

33. UMP kinase, EC 2.7.4.4
   ATP + UMP <-> ADP + UDP  (cytosol)
   Genes: WP_008508596.1 or WP_008509025.1 or WP_008511388.1

34. Uridine kinase (GTP:Uridine), EC 2.7.1.48
   GTP + Uridine -> GDP + H+ + UMP  (cytosol)
   Genes: WP_008510662.1

35. Ap4A synthetase, EC 2.7.7
   2 ATP + H+ -> P1,P4-Bis(5'-adenosyl) tetraphosphate + Diphosphate  (cytosol)
   Genes: WP_008512630.1

36. Ap4A hydrolase, EC 3.6.1.41
   P1,P4-Bis(5'-adenosyl) tetraphosphate + H2O -> 2 ADP + 2 H+  (cytosol)

37. ATP amine hydrolysis (spontaneous), EC 3.5.4.18
   ATP + H+ + H2O -> ITP + Ammonium  (cytosol)
   Genes: none (spontaneous)

38. Adentylate kinase (ITP)
   AMP + ITP <-> ADP + IDP  (cytosol)
   Genes: WP_008509452.1

39. Nucleoside-triphosphatase (ITP), EC 3.6.1.5
   H2O + ITP -> H+ + IDP + Phosphate  (cytosol)
   Genes: WP_008507496.1

40. Nucleoside triphosphate pyrophosphorylase (itp), EC 3.6.1.8
   H2O + ITP -> H+ + IMP + Diphosphate  (cytosol)
   Genes: WP_008505623.1 or WP_008511344.1

41. Cytosine deaminase, EC 3.5.4.1
   Cytosine + H+ + H2O -> Ammonium + Uracil  (cytosol)
   Genes: WP_008508618.1

42. Cytidylate kinase (CMP), EC 2.7.4.25
   ATP + CMP <-> ADP + CDP  (cytosol)
   Genes: WP_008508596.1 or WP_008511388.1

43. Nucleoside-diphosphate kinase (ATP:CDP), EC 2.7.4.6
   ATP + CDP <-> ADP + CTP  (cytosol)
   Genes: WP_008509368.1

44. Nucleoside-triphosphatase (CTP), EC 3.6.1.5
   CTP + H2O -> CDP + H+ + Phosphate  (cytosol)
   Genes: WP_008507496.1

45. Pyruvate kinase(4), EC 2.7.1.40
   CDP + H+ + Phosphoenolpyruvate -> CTP + Pyruvate  (cytosol)
   Genes: WP_008508388.1

46. Nucleoside triphosphate pyrophosphorylase (ctp), EC 3.6.1.8
   CTP + H2O -> CMP + H+ + Diphosphate  (cytosol)
   Genes: WP_008511344.1

47. Ribonucleoside triphosphate reductase  CTP, EC 1.17.4.2
   CTP + Reduced thioredoxin -> DCTP + H2O + Oxidized thioredoxin  (cytosol)
   Genes: WP_008504645.1 or WP_008504874.1

48. DCTP deaminase, EC 3.5.4.13
   DCTP + H+ + H2O -> DUTP + Ammonium  (cytosol)
   Genes: WP_008509089.1

49. DUTP diphosphatase, EC 3.6.1.23
   DUTP + H2O -> DUMP + H+ + Diphosphate  (cytosol)
   Genes: WP_008509123.1

50. 5'-nucleotidase (dUMP), EC 3.1.3.89
   DUMP + H2O -> Deoxyuridine + Phosphate  (cytosol)
   Genes: WP_008505033.1 or WP_008507468.1 or WP_008511665.1

51. Deoxyuridine kinase (ATP:Deoxyuridine), EC 2.7.1.21
   ATP + Deoxyuridine -> ADP + DUMP + H+  (cytosol)
   Genes: WP_008509165.1

52. Thymidylate synthase, EC 2.1.1.45
   DUMP + 5,10-Methylenetetrahydrofolate -> 7,8-Dihydrofolate + DTMP  (cytosol)
   Genes: WP_008504130.1 or WP_008505647.1

53. DTMP kinase, EC 2.7.4.9
   ATP + DTMP <-> ADP + DTDP  (cytosol)

54. Nucleoside-diphosphate kinase (ATP:dTDP), EC 2.7.4.6
   ATP + DTDP <-> ADP + DTTP  (cytosol)
   Genes: WP_008509368.1

55. Nucleoside triphosphate pyrophosphorylase (dttp), EC 3.6.1.19
   DTTP + H2O -> DTMP + H+ + Diphosphate  (cytosol)
   Genes: WP_008511344.1

56. 5'-nucleotidase (dTMP), EC 3.1.3.89
   DTMP + H2O -> Phosphate + Thymidine  (cytosol)
   Genes: WP_008505033.1 or WP_008507468.1 or WP_008511665.1

57. Thymidine kinase (ATP:thymidine), EC 2.7.1.21
   ATP + Thymidine -> ADP + DTMP + H+  (cytosol)
   Genes: WP_008509165.1

58. Uridylate kinase (dUMP), EC 2.7.4.9
   ATP + DUMP <-> ADP + DUDP  (cytosol)
   Genes: WP_008511388.1

59. Nucleoside-diphosphate kinase (ATP:dUDP), EC 2.7.4.6
   ATP + DUDP <-> ADP + DUTP  (cytosol)
   Genes: WP_008509368.1

60. Nucleoside-diphosphate kinase (ATP:dCDP), EC 2.7.4.6
   ATP + DCDP <-> ADP + DCTP  (cytosol)
   Genes: WP_008509368.1

61. Nucleoside triphosphate pyrophosphorylase (dctp), EC 3.6.1.65
   DCTP + H2O -> DCMP + H+ + Diphosphate  (cytosol)
   Genes: WP_008511344.1

62. Cytidylate kinase (dCMP), EC 2.7.4.25
   ATP + DCMP <-> ADP + DCDP  (cytosol)
   Genes: WP_008511388.1

63. 5'-nucleotidase (dCMP), EC 3.1.3.89
   DCMP + H2O -> Deoxycytidine + Phosphate  (cytosol)
   Genes: WP_008505033.1

64. Deoxycytidine deaminase, EC 3.5.4.5
   Deoxycytidine + H+ + H2O -> Deoxyuridine + Ammonium  (cytosol)
   Genes: WP_008508957.1

65. Ribonucleoside-diphosphate reductase (CDP), EC 1.17.4.1
   CDP + Reduced thioredoxin -> DCDP + H2O + Oxidized thioredoxin  (cytosol)
   Genes: WP_008505661.1 or WP_008508391.1 or (WP_008504913.1 and WP_008506930.1 and WP_040627447.1) or (WP_008506930.1 and WP_040627447.1 and WP_083839318.1)

66. Diguanylate cyclase
   2 GTP -> 2 Diphosphate + Cyclic diguanosine monophosphate  (cytosol)
   Genes: WP_008506810.1 or WP_008508260.1 or WP_008509609.1 or WP_008509841.1 or WP_008513334.1

67. GTP amine hydrolysis (spontaneous)
   GTP + H+ + H2O -> Ammonium + XTP  (cytosol)
   Genes: none (spontaneous)

68. Nucleoside triphosphate pyrophosphorylase (xtp), EC 3.6.1.66
   H2O + XTP -> H+ + Diphosphate + Xanthosine 5'-phosphate  (cytosol)
   Genes: WP_008505623.1

69. 5'-nucleotidase (XMP), EC 3.1.3.5
   H2O + Xanthosine 5'-phosphate -> Phosphate + Xanthosine  (cytosol)
   Genes: WP_008505033.1

70. Linear diguanylate phosphodiesterase
   H2O + 5-Phosphoguanylyl(3->5)guanosine -> 2 GMP + H+  (cytosol)

71. Nucleoside-diphosphate kinase (ATP:GDP), EC 2.7.4.6
   ATP + GDP <-> ADP + GTP  (cytosol)
   Genes: WP_008509368.1

72. Nucleoside-diphosphate kinase (ATP:UDP), EC 2.7.4.6
   ATP + UDP <-> ADP + UTP  (cytosol)
   Genes: WP_008509368.1

73. Nucleoside triphosphate pyrophosphorylase (utp), EC 3.6.1.8
   H2O + UTP -> H+ + Diphosphate + UMP  (cytosol)
   Genes: WP_008511344.1

74. Ribonucleoside triphosphate reductase  UTP, EC 1.17.4.2
   Reduced thioredoxin + UTP -> DUTP + H2O + Oxidized thioredoxin  (cytosol)
   Genes: WP_008504645.1 or WP_008504874.1

75. Nicotinate-nucleotide adenylyltransferase, EC 2.7.7.18
   ATP + H+ + Nicotinate D-ribonucleotide <-> Deamino-NAD+ + Diphosphate  (cytosol)
   Genes: WP_008508375.1

76. 5'-nucleotidase (CMP), EC 3.1.3.91
   CMP + H2O -> Cytidine + Phosphate  (cytosol)
   Genes: WP_008505033.1

77. Cytidine deaminase, EC 3.5.4.5
   Cytidine + H+ + H2O -> Ammonium + Uridine  (cytosol)
   Genes: WP_008508957.1

78. ATP:cytidine 5'-phosphotransferase, EC 2.7.1.48
   ATP + Cytidine -> ADP + CMP + H+  (cytosol)
   Genes: WP_008510662.1

79. Cytidine kinase (GTP), EC 2.7.1.48
   Cytidine + GTP -> CMP + GDP + H+  (cytosol)
   Genes: WP_008510662.1

80. 5'-nucleotidase (AMP), EC 3.1.3.5
   AMP + H2O -> Adenosine + Phosphate  (cytosol)
   Genes: WP_008505033.1

81. Adenosine kinase, EC 2.7.1.74
   Adenosine + ATP -> ADP + AMP + H+  (cytosol)
   Genes: WP_008506730.1 or WP_008509452.1 or WP_008510338.1

82. Nucleoside-triphosphatase (GTP), EC 3.6.5.6
   GTP + H2O -> GDP + H+ + Phosphate  (cytosol)
   Genes: WP_008507496.1

83. Nucleoside triphosphate pyrophosphorylase (gtp), EC 3.6.1.8
   GTP + H2O -> GMP + H+ + Diphosphate  (cytosol)
   Genes: WP_008511344.1 or WP_008511981.1

84. Nucleoside triphosphate pyrophosphorylase (atp), EC 3.6.1.8
   ATP + H2O -> AMP + H+ + Diphosphate  (cytosol)
   Genes: WP_008511344.1

85. Pyruvate kinase(2), EC 2.7.1.40
   H+ + Phosphoenolpyruvate + UDP -> Pyruvate + UTP  (cytosol)
   Genes: WP_008508388.1

86. Pyruvate kinase(3), EC 2.7.1.40
   GDP + H+ + Phosphoenolpyruvate -> GTP + Pyruvate  (cytosol)
   Genes: WP_008508388.1

87. Ribonucleoside-diphosphate reductase (ADP), EC 1.17.4.1
   ADP + Reduced thioredoxin -> DADP + H2O + Oxidized thioredoxin  (cytosol)
   Genes: WP_008505661.1 or WP_008508391.1 or (WP_008504913.1 and WP_008506930.1 and WP_040627447.1) or (WP_008506930.1 and WP_040627447.1 and WP_083839318.1)

88. Deoxyadenylate kinase, EC 2.7.4.3
   ATP + DAMP <-> ADP + DADP  (cytosol)
   Genes: WP_008505695.1 or WP_008509452.1

89. Nucleoside-diphosphate kinase (ATP:dADP), EC 2.7.4.6
   ATP + DADP <-> ADP + DATP  (cytosol)
   Genes: WP_008509368.1

90. DATP amine hydrolysis (spontaneous)
   DATP + H+ + H2O -> DITP + Ammonium  (cytosol)
   Genes: none (spontaneous)

91. Nucleoside triphosphate pyrophosphorylase (ditp), EC 3.6.1.66
   DITP + H2O -> DIMP + H+ + Diphosphate  (cytosol)
   Genes: WP_008505623.1 or WP_008511344.1

92. 5'-nucleotidase (dIMP)
   DIMP + H2O -> Deoxyinosine + Phosphate  (cytosol)

93. Nucleoside triphosphate pyrophosphorylase (datp), EC 3.6.1.19
   DATP + H2O -> DAMP + H+ + Diphosphate  (cytosol)
   Genes: WP_008511344.1

94. 5'-nucleotidase (dAMP), EC 3.1.3.89
   DAMP + H2O -> Deoxyadenosine + Phosphate  (cytosol)
   Genes: WP_008505033.1

95. Ribonucleoside-diphosphate reductase (GDP), EC 1.17.4.1
   GDP + Reduced thioredoxin -> DGDP + H2O + Oxidized thioredoxin  (cytosol)
   Genes: WP_008505661.1 or WP_008508391.1 or (WP_008504913.1 and WP_008506930.1 and WP_040627447.1) or (WP_008506930.1 and WP_040627447.1 and WP_083839318.1)

96. Deoxyguanylate kinase (dGMP:ATP), EC 2.7.4.8
   ATP + DGMP <-> ADP + DGDP  (cytosol)
   Genes: WP_008508377.1

97. Nucleoside-diphosphate kinase (ATP:dGDP), EC 2.7.4.6
   ATP + DGDP <-> ADP + DGTP  (cytosol)
   Genes: WP_008509368.1

98. Nucleoside triphosphate pyrophosphorylase (dgtp), EC 3.6.1.19
   DGTP + H2O -> DGMP + H+ + Diphosphate  (cytosol)
   Genes: WP_008511344.1 or WP_008511981.1

99. 5'-nucleotidase (dGMP), EC 3.1.3.89
   DGMP + H2O -> Deoxyguanosine + Phosphate  (cytosol)
   Genes: WP_008505033.1

100. Nucleoside triphosphate tripolyhydrolase, EC 3.1.5.1
   DGTP + H2O -> Deoxyguanosine + Inorganic triphosphate  (cytosol)
   Genes: WP_008504949.1

101. Ribonucleoside-diphosphate reductase (UDP), EC 1.17.4.1
   Reduced thioredoxin + UDP -> DUDP + H2O + Oxidized thioredoxin  (cytosol)
   Genes: WP_008505661.1 or WP_008508391.1 or (WP_008504913.1 and WP_008506930.1 and WP_040627447.1) or (WP_008506930.1 and WP_040627447.1 and WP_083839318.1)

102. Ribonucleoside triphosphate reductase  ATP, EC 1.17.4.2
   ATP + Reduced thioredoxin -> DATP + H2O + Oxidized thioredoxin  (cytosol)
   Genes: WP_008504645.1 or WP_008504874.1

103. Ribonucleoside triphosphate reductase  GTP, EC 1.17.4.2
   GTP + Reduced thioredoxin -> DGTP + H2O + Oxidized thioredoxin  (cytosol)
   Genes: WP_008504645.1 or WP_008504874.1

104. Ribonucleoside-triphosphate reductase (GTP) (flavodoxin)
   GTP + Flavodoxin (reduced) - obsolete -> DGTP + H2O + Flavodoxin (oxidized) - obsolete  (cytosol)

Subsystem: Nucleotide Salvage Pathway